A KEGG organism pathway
Organism: Campylobacter rectus (Prokaryotes > Bacteria > Campylobacterota > Campylobacter)
The steps and any description are KEGG's general ones. This genome's genes are matched to them by orthology.

## Reactions
  Chloroacetaldehyde => Chloroacetic acid. Chloroacetaldehyde + NAD+ + H2O <=> Chloroacetic acid + NADH + H+ (R05286, EC 1.2.1.3). Catalysed by aldehyde dehydrogenase (NAD+): aldB (CRECT_2215).
  trans-3-Chloroallyl aldehyde => trans-3-Chloroacrylic acid. trans-3-Chloroallyl aldehyde + H2O <=> trans-3-Chloroacrylic acid + 2 H+ (R05237, EC 1.2.1.3). Catalysed by aldehyde dehydrogenase (NAD+): aldB.
  cis-3-Chloroallyl aldehyde => cis-3-Chloroacrylic acid. cis-3-Chloroallyl aldehyde + H2O <=> cis-3-Chloroacrylic acid + 2 H+ (R05238, EC 1.2.1.3). Catalysed by aldehyde dehydrogenase (NAD+): aldB.

The pathway described above: Chloroalkane and chloroalkene degradation - Campylobacter rectus
KEGG pathway crx00625
Class: Metabolism > Xenobiotics biodegradation and metabolism
